MapMan bin: Protein biosynthesis > organelle machinery > mitochondrial ribosome > small ribosomal subunit proteome > component mtRPS17
Species: Utricularia gibba
Database: MapMan bin assignment (PLAZA 5.0)
Identifier: 17.7.1.2.15
Parent bin: Protein biosynthesis > organelle machinery > mitochondrial ribosome > small ribosomal subunit proteome

Genes assigned to this bin (1):
- unitig_26.g9124
